EMBL GEMs Amorphus coralli DSM 19760: Aromatic Compounds Degradation, Toluene Pathway
Organism: Amorphus coralli DSM 19760
5 reactions and 2 genes.
The model file names no subsystems; reactions are grouped by the subsystem or pathway that their identifiers have in BiGG, VMH, KEGG or MetaCyc, so a group may be only a fragment of its pathway.

1. Catechol 2 3 dioxygenase, EC 1.13.11.2
   O2 + Catechol -> 2-Hydroxymuconate semialdehyde  (cytosol)
   Genes: WP_026318714.1

2. 2 Hydroxymuconate semialdehyde, EC 1.2.1.85
   H2O + NAD+ + 2-Hydroxymuconate semialdehyde -> 3 H+ + NADH + 2-Hydroxymuconate  (cytosol)
   Genes: WP_018698688.1

3. 4 oxalocrotonate tautomerase, EC 5.3.2.6
   2-Hydroxymuconate <-> 4-oxalocrotonate  (cytosol)

4. 4 oxalocrotonate decarboxylase
   H+ + 4-oxalocrotonate -> CO2 + 2-Oxopent-4-enoate  (cytosol)

5. Toluene monooxygenase  pWW0, EC 1.14.13, 1.14.13.
   H+ + NADH + O2 + Toluene -> H2O + NAD+ + Benzyl alcohol  (cytosol)

Genes: WP_026318714.1, WP_018698688.1